Organism: Punica granatum
Source: MapMan bin assignment (PLAZA 5.0)

Genes assigned to this bin (1):
- PGR042G1333

MapMan bin: Protein modification > glycosylation > O-linked glycosylation > hydroxyproline O-linked glycosylation > arabinosyltransferase (XEG113)
Identifier: 18.1.2.1.3
Parent bin: Protein modification > glycosylation > O-linked glycosylation > hydroxyproline O-linked glycosylation
